EMBL GEMs Sodalis praecaptivus HS1: Alanine and Aspartate Metabolism
Organism: Sodalis praecaptivus HS1
9 reactions and 16 genes.
The model file names no subsystems; reactions are grouped by the subsystem or pathway that their identifiers have in BiGG, VMH, KEGG or MetaCyc, so a group may be only a fragment of its pathway.

1. Alanine racemase (ALAR), EC 5.1.1.1
   L-Alanine ⇌ D-Alanine  (cytosol)
   Genes: WP_025421986.1

2. D-Amino acid dehydrogenase (DAAD), EC 1.4.99.1
   D-Alanine + Flavin adenine dinucleotide oxidized + H2O → Flavin adenine dinucleotide reduced + Ammonium + Pyruvate  (cytosol)
   Genes: WP_038668420.1

3. L-alanine transaminase (ALATA_L), EC 2.6.1.2
   2-Oxoglutarate + L-Alanine ⇌ L-Glutamate + Pyruvate  (cytosol)
   Genes: WP_025420836.1 or WP_025421466.1 or WP_025421735.1 or WP_051440127.1

4. Aspartate transaminase (ASPTA), EC 2.6.1.1
   2-Oxoglutarate + L-Aspartate ⇌ L-Glutamate + Oxaloacetate  (cytosol)
   Genes: WP_025420836.1 or WP_025421745.1 or WP_025421947.1 or WP_025422339.1 or WP_025422789.1 or WP_025423298.1

5. L-asparaginase (ASNNpp), EC 3.5.1.38
   L-Asparagine + H2O → L-Aspartate + Ammonium  (periplasm)
   Genes: WP_025421999.1

6. L-asparaginase (ASNN), EC 3.5.1.38
   L-Asparagine + H2O → L-Aspartate + Ammonium  (cytosol)
   Genes: WP_025421999.1 or WP_025422853.1

7. Asparagine synthase (glutamine-hydrolysing) (ASNS1), EC 6.3.5.4
   L-Aspartate + ATP + L-Glutamine + H2O → AMP + L-Asparagine + L-Glutamate + H+ + Diphosphate  (cytosol)
   Genes: WP_025422961.1

8. L-aspartate oxidase (ASPO1), EC 1.4.3.2
   L-Aspartate + H2O + O2 → Hydrogen peroxide + Ammonium + Oxaloacetate  (cytosol)
   Genes: WP_025424211.1

9. L-aspartase (ASPT), EC 4.3.1.1
   L-Aspartate → Fumarate + Ammonium  (cytosol)
   Genes: WP_025423656.1

Genes: WP_025421986.1, WP_025420836.1, WP_025421466.1, WP_025421735.1, WP_051440127.1, WP_025421999.1, WP_025422853.1, WP_025422961.1, WP_025424211.1, WP_025423656.1, WP_025421745.1, WP_025421947.1, WP_025422339.1, WP_025422789.1, WP_025423298.1, WP_038668420.1